# Tyrosine metabolism - Roseateles amylovorans
KEGG pathway roi00350
Organism: Roseateles amylovorans (Prokaryotes > Bacteria > Betaproteobacteria > Roseateles)
Genes are placed on KEGG's reference pathway by orthology. The organism may not use every step.
Only part of this genome's gene assignments is listed here.
Class: Metabolism > Amino acid metabolism

Tyrosine degradation, tyrosine => homogentisate (module M00044, complete in this genome)
1. L-Tyrosine <=> 3-(4-Hydroxyphenyl)pyruvate. L-Tyrosine + 2-Oxoglutarate <=> 3-(4-Hydroxyphenyl)pyruvate + L-Glutamate (R00734, EC 2.6.1.57, 2.6.1.9). Catalysed by histidinol-phosphate aminotransferase: hisC (N4261_21205); aromatic-amino-acid transaminase: N4261_01630, N4261_14815.
2. 3-(4-Hydroxyphenyl)pyruvate => Homogentisate. 3-(4-Hydroxyphenyl)pyruvate + Oxygen <=> Homogentisate + CO2 (R02521, EC 1.13.11.27). Catalysed by 4-hydroxyphenylpyruvate dioxygenase: hppD (N4261_23630).
3. Homogentisate => 4-Maleylacetoacetate. Homogentisate + Oxygen <=> 4-Maleylacetoacetate (R02519, EC 1.13.11.5). Catalysed by homogentisate 1,2-dioxygenase: hmgA (N4261_19800).
4. 4-Maleylacetoacetate <=> 4-Fumarylacetoacetate (R03181, EC 5.2.1.2). Catalysed by maleylacetoacetate isomerase: maiA (N4261_19930).
5. 4-Fumarylacetoacetate => Acetoacetate + Fumarate. Acetoacetate + Fumarate <=> 4-Fumarylacetoacetate + H2O (R01364, EC 3.7.1.2). Catalysed by fumarylacetoacetase: fahA (N4261_19805); fumarylacetoacetate (FAA) hydrolase: N4261_02155.

Further reactions
3-Fumarylpyruvate => Pyruvate + Fumarate. 3-Fumarylpyruvate + H2O <=> Fumarate + Pyruvate (R01085, EC 3.7.1.20). Catalysed by fumarylpyruvate hydrolase: N4261_01400.
Succinate semialdehyde => Succinate. Succinate semialdehyde + NAD+ + H2O <=> Succinate + NADH + H+ (R00713, EC 1.2.1.16). Catalysed by succinate-semialdehyde dehydrogenase / glutarate-semialdehyde dehydrogenase: N4261_07670.
Succinate semialdehyde => Succinate. Succinate semialdehyde + NADP+ + H2O <=> Succinate + NADPH + H+ (R00714, EC 1.2.1.16, 1.2.1.79). Catalysed by succinate-semialdehyde dehydrogenase / glutarate-semialdehyde dehydrogenase: N4261_07670.
3,4-Dihydroxyphenylethyleneglycol <=> 3,4-Dihydroxymandelaldehyde. 3,4-Dihydroxyphenylethyleneglycol + NAD+ <=> 3,4-Dihydroxymandelaldehyde + NADH + H+ (R04880, EC 1.1.1.1). Catalysed by S-(hydroxymethyl)glutathione dehydrogenase / alcohol dehydrogenase: N4261_13240; alcohol dehydrogenase, propanol-preferring: N4261_14915.

Modules complete in this genome
Tyrosine degradation, tyrosine => homogentisate (M00044)
